Pathway: Peptidoglycan biosynthesis - Pseudohongiella spirulinae
KEGG pathway pspi00550
Organism: Pseudohongiella spirulinae (Prokaryotes > Bacteria > other Gammaproteobacteria > Pseudohongiella)
The steps and any description are KEGG's general ones. This genome's genes are matched to them by orthology.
Class: Metabolism > Glycan biosynthesis and metabolism

Reactions:
UDP-N-acetyl-alpha-D-glucosamine => UDP-N-acetyl-3-(1-carboxyvinyl)-D-glucosamine. Phosphoenolpyruvate + UDP-N-acetyl-alpha-D-glucosamine <=> UDP-N-acetyl-3-(1-carboxyvinyl)-D-glucosamine + Orthophosphate (R00660, EC 2.5.1.7). Catalysed by UDP-N-acetylglucosamine 1-carboxyvinyltransferase: PS2015_2327.
UDP-N-acetyl-3-(1-carboxyvinyl)-D-glucosamine => UDP-N-acetylmuramate. UDP-N-acetylmuramate + NAD+ <=> UDP-N-acetyl-3-(1-carboxyvinyl)-D-glucosamine + NADH + H+ (R03191, EC 1.3.1.98). Catalysed by UDP-N-acetylmuramate dehydrogenase: PS2015_1811.
UDP-N-acetylmuramate => UDP-N-acetylmuramoyl-L-alanine. ATP + UDP-N-acetylmuramate + L-Alanine <=> ADP + Orthophosphate + UDP-N-acetylmuramoyl-L-alanine (R03193, EC 6.3.2.8). Catalysed by UDP-N-acetylmuramate--alanine ligase: PS2015_2294.
UDP-N-acetylmuramoyl-L-alanine => UDP-N-acetylmuramoyl-L-alanyl-D-glutamate. ATP + UDP-N-acetylmuramoyl-L-alanine + D-Glutamate <=> ADP + Orthophosphate + UDP-N-acetylmuramoyl-L-alanyl-D-glutamate (R02783, EC 6.3.2.9). Catalysed by UDP-N-acetylmuramoylalanine--D-glutamate ligase: PS2015_2297.
UDP-N-acetylmuramoyl-L-alanyl-gamma-D-glutamyl-L-lysine + D-Alanyl-D-alanine => UDPMurNAc(oyl-L-Ala-D-gamma-Glu-L-Lys-D-Ala-D-Ala). ATP + UDP-N-acetylmuramoyl-L-alanyl-gamma-D-glutamyl-L-lysine + D-Alanyl-D-alanine <=> ADP + Orthophosphate + UDPMurNAc(oyl-L-Ala-D-gamma-Glu-L-Lys-D-Ala-D-Ala) (R04573, EC 6.3.2.10). Catalysed by UDP-N-acetylmuramoyl-tripeptide--D-alanyl-D-alanine ligase: PS2015_2299.
UDPMurNAc(oyl-L-Ala-D-gamma-Glu-L-Lys-D-Ala-D-Ala) + di-trans,poly-cis-Undecaprenyl phosphate => MurAc(oyl-L-Ala-D-gamma-Glu-L-Lys-D-Ala-D-Ala)-diphospho-undecaprenol. UDPMurNAc(oyl-L-Ala-D-gamma-Glu-L-Lys-D-Ala-D-Ala) + di-trans,poly-cis-Undecaprenyl phosphate <=> UMP + MurAc(oyl-L-Ala-D-gamma-Glu-L-Lys-D-Ala-D-Ala)-diphospho-undecaprenol (R05629, EC 2.7.8.13). Catalysed by phospho-N-acetylmuramoyl-pentapeptide-transferase: PS2015_2298.
MurAc(oyl-L-Ala-D-gamma-Glu-L-Lys-D-Ala-D-Ala)-diphospho-undecaprenol => Undecaprenyl-diphospho-N-acetylmuramoyl-(N-acetylglucosamine)-L-alanyl-gamma-D-glutamyl-L-lysyl-D-alanyl-D-alanine. MurAc(oyl-L-Ala-D-gamma-Glu-L-Lys-D-Ala-D-Ala)-diphospho-undecaprenol + UDP-N-acetyl-alpha-D-glucosamine <=> Undecaprenyl-diphospho-N-acetylmuramoyl-(N-acetylglucosamine)-L-alanyl-gamma-D-glutamyl-L-lysyl-D-alanyl-D-alanine + UDP (R05662, EC 2.4.1.227). Catalysed by UDP-N-acetylglucosamine--N-acetylmuramyl-(pentapeptide) pyrophosphoryl-undecaprenol N-acetylglucosamine transferase: PS2015_2295.
UDP-N-acetylmuramoyl-L-alanyl-D-glutamate => UDP-N-acetylmuramoyl-L-alanyl-gamma-D-glutamyl-meso-2,6-diaminopimelate. ATP + UDP-N-acetylmuramoyl-L-alanyl-D-glutamate + meso-2,6-Diaminoheptanedioate <=> ADP + Orthophosphate + UDP-N-acetylmuramoyl-L-alanyl-gamma-D-glutamyl-meso-2,6-diaminopimelate (R02788, EC 6.3.2.13). Catalysed by UDP-N-acetylmuramoyl-L-alanyl-D-glutamate--2,6-diaminopimelate ligase: PS2015_2300.
UDP-N-acetylmuramoyl-L-alanyl-gamma-D-glutamyl-meso-2,6-diaminopimelate + D-Alanyl-D-alanine => UDP-N-acetylmuramoyl-L-alanyl-D-glutamyl-6-carboxy-L-lysyl-D-alanyl-D-alanine. ATP + UDP-N-acetylmuramoyl-L-alanyl-gamma-D-glutamyl-meso-2,6-diaminopimelate + D-Alanyl-D-alanine <=> ADP + Orthophosphate + UDP-N-acetylmuramoyl-L-alanyl-D-glutamyl-6-carboxy-L-lysyl-D-alanyl-D-alanine (R04617, EC 6.3.2.10). Catalysed by UDP-N-acetylmuramoyl-tripeptide--D-alanyl-D-alanine ligase: PS2015_2299.
UDP-N-acetylmuramoyl-L-alanyl-D-glutamyl-6-carboxy-L-lysyl-D-alanyl-D-alanine + di-trans,poly-cis-Undecaprenyl phosphate => Undecaprenyl-diphospho-N-acetylmuramoyl-L-alanyl-D-glutamyl-meso-2,6-diaminopimeloyl-D-alanyl-D-alanine. UDP-N-acetylmuramoyl-L-alanyl-D-glutamyl-6-carboxy-L-lysyl-D-alanyl-D-alanine + di-trans,poly-cis-Undecaprenyl phosphate <=> UMP + Undecaprenyl-diphospho-N-acetylmuramoyl-L-alanyl-D-glutamyl-meso-2,6-diaminopimeloyl-D-alanyl-D-alanine (R05630, EC 2.7.8.13). Catalysed by phospho-N-acetylmuramoyl-pentapeptide-transferase: PS2015_2298.
Undecaprenyl-diphospho-N-acetylmuramoyl-L-alanyl-D-glutamyl-meso-2,6-diaminopimeloyl-D-alanyl-D-alanine => Undecaprenyl-diphospho-N-acetylmuramoyl-(N-acetylglucosamine)-L-alanyl-D-glutamyl-meso-2,6-diaminopimeloyl-D-alanyl-D-alanine. Undecaprenyl-diphospho-N-acetylmuramoyl-L-alanyl-D-glutamyl-meso-2,6-diaminopimeloyl-D-alanyl-D-alanine + UDP-N-acetyl-alpha-D-glucosamine <=> Undecaprenyl-diphospho-N-acetylmuramoyl-(N-acetylglucosamine)-L-alanyl-D-glutamyl-meso-2,6-diaminopimeloyl-D-alanyl-D-alanine + UDP (R05032, EC 2.4.1.227). Catalysed by UDP-N-acetylglucosamine--N-acetylmuramyl-(pentapeptide) pyrophosphoryl-undecaprenol N-acetylglucosamine transferase: PS2015_2295.
UDP-N-acetyl-3-(1-carboxyvinyl)-D-glucosamine => UDP-N-acetylmuramate. UDP-N-acetylmuramate + NADP+ <=> UDP-N-acetyl-3-(1-carboxyvinyl)-D-glucosamine + NADPH + H+ (R03192, EC 1.3.1.98). Catalysed by UDP-N-acetylmuramate dehydrogenase: PS2015_1811.
D-Alanine <=> D-Alanyl-D-alanine. ATP + 2 D-Alanine <=> ADP + Orthophosphate + D-Alanyl-D-alanine (R01150, EC 6.3.2.4). Catalysed by D-alanine-D-alanine ligase: PS2015_2293.
trans,trans-Farnesyl diphosphate => di-trans,poly-cis-Undecaprenyl diphosphate. trans,trans-Farnesyl diphosphate + 8 Isopentenyl diphosphate <=> di-trans,poly-cis-Undecaprenyl diphosphate + 8 Diphosphate (R06447, EC 2.5.1.31). Catalysed by undecaprenyl diphosphate synthase: PS2015_1384.
di-trans,poly-cis-Undecaprenyl diphosphate => di-trans,poly-cis-Undecaprenyl phosphate. di-trans,poly-cis-Undecaprenyl diphosphate + H2O <=> di-trans,poly-cis-Undecaprenyl phosphate + Orthophosphate (R05627, EC 3.6.1.27). Catalysed by undecaprenyl-diphosphatase: PS2015_791; undecaprenyl-diphosphatase: PS2015_1015.

Other genes on the map:
PS2015_2687: peptidase [K05366; EC 2.4.99.28, 3.4.16.4]
PS2015_2296: Putative lipid II flippase FtsW [K03588; EC 2.4.99.28]
PS2015_1223: Rod-shape-determining protein RodA [K05837; EC 2.4.99.28]
PS2015_2174: Penicillin-binding protein 2 [K05515; EC 3.4.16.4]
PS2015_2301: Peptidoglycan glycosyltransferase [K03587; EC 3.4.16.4]
PS2015_2172: D-alanyl-D-alanine carboxypeptidase [K07258; EC 3.4.16.4]
PS2015_2064: D-alanyl-D-alanine carboxypeptidase/D-alanyl-D-alanine-endopeptidase [K07259; EC 3.4.16.4, 3.4.21.-]
PS2015_2189: peptidase [K07260; EC 3.4.17.14]
PS2015_193: Glycosyl transferase family protein [K12551; EC 2.4.99.28]
